A KEGG organism pathway
Organism: Blastococcus saxobsidens (Prokaryotes > Bacteria > Actinomycetota > Blastococcus)
Derived from the reference map by orthology, which does not show that the pathway is active here.

[Genes]
* BLASA_tRNA31: tRNA-Met [K14230]
* BLASA_tRNA33: tRNA-Met [K14230]
* BLASA_tRNA34: tRNA-Met [K14230]
* BLASA_tRNA42: tRNA-Met [K14230]
* dnaK (BLASA_4680): Chaperone protein dnaK (Heat shock protein 70) (Heat shock 70 kDa protein) (HSP70) [K04043]
* groEL (BLASA_0624): 60 kDa chaperonin (Protein Cpn60) (groEL protein) [K04077; EC 5.6.1.7]
* groL (BLASA_4241): 60 kDa chaperonin (Protein Cpn60) (groEL protein) [K04077; EC 5.6.1.7]

This pathway is Integrated stress response (ISR) signaling pathway - Blastococcus saxobsidens.
KEGG pathway bsd04156
Class: Cellular Processes > Cell growth and death
